Pathway: O-Antigen nucleotide sugar biosynthesis - Serratia ureilytica
KEGG pathway suri00541
Organism: Serratia ureilytica (Prokaryotes > Bacteria > Enterobacteria > Serratia)
The steps and any description are KEGG's general ones. This genome's genes are matched to them by orthology.
Class: Metabolism > Glycan biosynthesis and metabolism

The O-antigen is a repetitive glycan polymer with a repeat unit of two to six sugar residues, and comprises the outermost and immunogenic domain of the lipopolysaccharide (map00540). Most of the sugar residues are derived from nucleotide sugars and the genes for their biosynthesis seem to be well conserved among Gram-negative bacterial species. They include UDP-sugars synthesized from Glc-1P via UDP-Glc or from GlcNAc-1P via UDP-GlcNAc, GDP-sugars synthesized from Fru-6P via GDP-Man, and dTDP-sugars and CDP-sugars synthesized from Glc-1P via dTDP-Glc and CDP-Glc, respectively. CMP-sugars are also synthesized from UDP-GlcNAc. The O-antigen nucleotide sugar biosynthesis genes often form gene clusters with glycosyltransferase genes and other processing genes such as for translocation and polymerization.

## Und-P-alpha-L-Ara4N biosynthesis, UDP-Glc => UDP-L-Ara4FN => Und-P-alpha-L-Ara4N (module M00761, complete in this genome)
1) UDP-glucose => UDP-glucuronate. UDP-glucose + H2O + 2 NAD+ <=> UDP-glucuronate + 2 NADH + 2 H+ (R00286, EC 1.1.1.22). Catalysed by UDPglucose 6-dehydrogenase: J0X03_10360.
2) UDP-glucuronate => UDP-L-Ara4O. UDP-glucuronate + NAD+ <=> UDP-L-Ara4O + CO2 + NADH + H+ (R07658, EC 1.1.1.305). Catalysed by UDP-4-amino-4-deoxy-L-arabinose formyltransferase / UDP-glucuronic acid dehydrogenase (UDP-4-keto-hexauronic acid decarboxylating): arnA (J0X03_13095).
3) UDP-L-Ara4O => UDP-L-Ara4N. UDP-L-Ara4O + L-Glutamate <=> UDP-L-Ara4N + 2-Oxoglutarate (R07659, EC 2.6.1.87). Catalysed by UDP-4-amino-4-deoxy-L-arabinose-oxoglutarate aminotransferase: arnB (J0X03_13105).
4) UDP-L-Ara4N => UDP-L-Ara4FN. 10-Formyltetrahydrofolate + UDP-L-Ara4N <=> Tetrahydrofolate + UDP-L-Ara4FN (R07660, EC 2.1.2.13). Catalysed by UDP-4-amino-4-deoxy-L-arabinose formyltransferase / UDP-glucuronic acid dehydrogenase (UDP-4-keto-hexauronic acid decarboxylating): arnA.
5) UDP-L-Ara4FN => Undecaprenyl phosphate alpha-L-Ara4FN. UDP-L-Ara4FN + di-trans,poly-cis-Undecaprenyl phosphate <=> Undecaprenyl phosphate alpha-L-Ara4FN + UDP (R07661, EC 2.4.2.53). Catalysed by undecaprenyl-phosphate 4-deoxy-4-formamido-L-arabinose transferase: arnC (J0X03_13100).
6) Undecaprenyl phosphate alpha-L-Ara4FN => Undecaprenyl phosphate alpha-L-Ara4N. Undecaprenyl phosphate alpha-L-Ara4FN + H2O <=> Undecaprenyl phosphate alpha-L-Ara4N + Formate (R07662, EC 3.5.1.-). Catalysed by undecaprenyl phosphate-alpha-L-ara4FN deformylase: J0X03_13090.

## ADP-LDmanHep biosynthesis, sedoheptulose-7P => ADP-LDmanHep (module M00064, complete in this genome)
1) Sedoheptulose 7-phosphate <=> D-glycero-beta-D-manno-Heptose 7-phosphate (R05645, EC 5.3.1.28). Catalysed by D-sedoheptulose 7-phosphate isomerase: lpcA (J0X03_19390).
2) D-glycero-beta-D-manno-Heptose 7-phosphate => D-glycero-beta-D-manno-Heptose 1,7-bisphosphate. ATP + D-glycero-beta-D-manno-Heptose 7-phosphate <=> ADP + D-glycero-beta-D-manno-Heptose 1,7-bisphosphate (R05646, EC 2.7.1.167). Catalysed by D-beta-D-heptose 7-phosphate kinase / D-beta-D-heptose 1-phosphate adenosyltransferase: hldE (J0X03_02855).
3) D-glycero-beta-D-manno-Heptose 1,7-bisphosphate => D-glycero-beta-D-manno-Heptose 1-phosphate. D-glycero-beta-D-manno-Heptose 1,7-bisphosphate + H2O <=> D-glycero-beta-D-manno-Heptose 1-phosphate + Orthophosphate (R05647, EC 3.1.3.82). Catalysed by D-glycero-D-manno-heptose 1,7-bisphosphate phosphatase: gmhB (J0X03_04630).
4) D-glycero-beta-D-manno-Heptose 1-phosphate => ADP-D-glycero-beta-D-manno-heptose. ATP + D-glycero-beta-D-manno-Heptose 1-phosphate <=> Diphosphate + ADP-D-glycero-beta-D-manno-heptose (R05644, EC 2.7.7.70). Catalysed by D-beta-D-heptose 7-phosphate kinase / D-beta-D-heptose 1-phosphate adenosyltransferase: hldE.
5) ADP-D-glycero-beta-D-manno-heptose <=> ADP-L-glycero-beta-D-manno-heptose (R05176, EC 5.1.3.20). Catalysed by ADP-L-glycero-D-manno-heptose 6-epimerase: rfaD (J0X03_00240).

## CMP-KDO biosynthesis, ribulose-5P => CMP-KDO (module M00063, complete in this genome)
1) D-Ribulose 5-phosphate <=> D-Arabinose 5-phosphate. D-Arabinose 5-phosphate <=> D-Ribulose 5-phosphate (R01530, EC 5.3.1.13). Catalysed by arabinose-5-phosphate isomerase: kdsD (J0X03_02475).
2) D-Arabinose 5-phosphate => 3-Deoxy-D-manno-octulosonate 8-phosphate. 3-Deoxy-D-manno-octulosonate 8-phosphate + Orthophosphate <=> Phosphoenolpyruvate + D-Arabinose 5-phosphate + H2O (R03254, EC 2.5.1.55). Catalysed by 2-dehydro-3-deoxyphosphooctonate aldolase (KDO 8-P synthase): kdsA (J0X03_13890).
3) 3-Deoxy-D-manno-octulosonate 8-phosphate => 3-Deoxy-D-manno-octulosonate. 3-Deoxy-D-manno-octulosonate 8-phosphate + H2O <=> 3-Deoxy-D-manno-octulosonate + Orthophosphate (R03350, EC 3.1.3.45). Catalysed by 3-deoxy-D-manno-octulosonate 8-phosphate phosphatase (KDO 8-P phosphatase): kdsC (J0X03_02470).
4) 3-Deoxy-D-manno-octulosonate => CMP-3-deoxy-D-manno-octulosonate. CTP + 3-Deoxy-D-manno-octulosonate <=> Diphosphate + CMP-3-deoxy-D-manno-octulosonate (R03351, EC 2.7.7.38). Catalysed by 3-deoxy-manno-octulosonate cytidylyltransferase (CMP-KDO synthetase): kdsB (J0X03_15190).

## dTDP-L-Rha biosynthesis, Glc-1P => dTDP-L-Rha (module M00793, complete in this genome)
1) D-Glucose 1-phosphate => dTDP-glucose. dTTP + D-Glucose 1-phosphate <=> Diphosphate + dTDP-glucose (R02328, EC 2.7.7.24). Catalysed by glucose-1-phosphate thymidylyltransferase: rfbA (J0X03_23205).
2) dTDP-glucose => dTDP-4-oxo-6-deoxy-D-glucose. dTDP-glucose <=> dTDP-4-oxo-6-deoxy-D-glucose + H2O (R06513, EC 4.2.1.46). Catalysed by dTDP-glucose 4,6-dehydratase: rffG (J0X03_23210).
3) dTDP-4-oxo-6-deoxy-D-glucose <=> dTDP-4-dehydro-beta-L-rhamnose (R06514, EC 5.1.3.13). Catalysed by dTDP-4-dehydrorhamnose 3,5-epimerase: rfbC (J0X03_15830).
4) dTDP-4-dehydro-beta-L-rhamnose => dTDP-L-rhamnose. dTDP-L-rhamnose + NADP+ <=> dTDP-4-dehydro-beta-L-rhamnose + NADPH + H+ (R02777, EC 1.1.1.133). Catalysed by dTDP-4-dehydrorhamnose reductase: rfbD (J0X03_15825).

## dTDP-D-Fuc4NAc biosynthesis, Glc-1P => dTDP-D-Fuc4NAc (module M01025, complete in this genome)
1) D-Glucose 1-phosphate => dTDP-glucose. Reaction R02328 (rfbA), as in step 1 of module M00793.
2) dTDP-glucose => dTDP-4-oxo-6-deoxy-D-glucose. Reaction R06513 (rffG), as in step 2 of module M00793.
3) dTDP-4-oxo-6-deoxy-D-glucose => dTDP-4-amino-4,6-dideoxy-D-galactose. dTDP-4-amino-4,6-dideoxy-D-galactose + 2-Oxoglutarate <=> dTDP-4-oxo-6-deoxy-D-glucose + L-Glutamate (R04438, EC 2.6.1.59). Catalysed by dTDP-4-amino-4,6-dideoxygalactose transaminase: rffA (J0X03_23195).
4) dTDP-4-amino-4,6-dideoxy-D-galactose => dTDP-4-acetamido-4,6-dideoxy-alpha-D-galactose. Acetyl-CoA + dTDP-4-amino-4,6-dideoxy-D-galactose <=> CoA + dTDP-4-acetamido-4,6-dideoxy-alpha-D-galactose (R10142, EC 2.3.1.210). Catalysed by dTDP-4-amino-4,6-dideoxy-D-galactose acyltransferase: rffC (J0X03_23200).

## UDP-ManNAcA biosynthesis, UDP-GlcNAc => UDP-ManNAcA (module M01014, complete in this genome)
1) UDP-N-acetyl-alpha-D-glucosamine <=> UDP-N-acetyl-D-mannosamine (R00420, EC 5.1.3.14). Catalysed by UDP-N-acetylglucosamine 2-epimerase (non-hydrolysing): wecB (J0X03_15810), wecB (J0X03_23220).
2) UDP-N-acetyl-D-mannosamine => UDP-N-acetyl-D-mannosaminouronate. UDP-N-acetyl-D-mannosamine + 2 NAD+ + H2O <=> UDP-N-acetyl-D-mannosaminouronate + 2 NADH + 2 H+ (R03317, EC 1.1.1.336). Catalysed by UDP-N-acetyl-D-mannosaminuronic acid dehydrogenase: wecC (J0X03_23215).

## GDP-DDmanHep biosynthesis, sedoheptulose-7P => GDP-DDmanHep (module M01028, partly present)
1) Sedoheptulose 7-phosphate <=> D-glycero-alpha-D-manno-Heptose 7-phosphate (R09769, EC 5.3.1.28). Catalysed by D-sedoheptulose 7-phosphate isomerase: lpcA.
2) D-glycero-alpha-D-manno-Heptose 7-phosphate => D-glycero-alpha-D-manno-Heptose 1,7-bisphosphate. Reaction R09770. No gene is listed for this step.
3) D-glycero-alpha-D-manno-Heptose 1,7-bisphosphate => D-glycero-alpha-D-manno-Heptose 1-phosphate. D-glycero-alpha-D-manno-Heptose 1,7-bisphosphate + H2O <=> D-glycero-alpha-D-manno-Heptose 1-phosphate + Orthophosphate (R09771, EC 3.1.3.83). Catalysed by D-glycero-D-manno-heptose 1,7-bisphosphate phosphatase: gmhB.
4) D-glycero-alpha-D-manno-Heptose 1-phosphate => GDP-D-glycero-alpha-D-manno-heptose. Reaction R09772. No gene is listed for this step.

## Further reactions
- D-Mannose 1-phosphate <=> GDP-mannose. GTP + D-Mannose 1-phosphate <=> Diphosphate + GDP-mannose (R00885, EC 2.7.7.13). Catalysed by mannose-1-phosphate guanylyltransferase: J0X03_15845.
- D-Glucose 1-phosphate <=> UDP-glucose. UTP + D-Glucose 1-phosphate <=> Diphosphate + UDP-glucose (R00289, EC 2.7.7.9). Catalysed by UTP--glucose-1-phosphate uridylyltransferase: galU (J0X03_10355), J0X03_15935, galU (J0X03_15940).
- N-Acetyl-alpha-D-glucosamine 1-phosphate => UDP-N-acetyl-alpha-D-glucosamine. UTP + N-Acetyl-alpha-D-glucosamine 1-phosphate <=> Diphosphate + UDP-N-acetyl-alpha-D-glucosamine (R00416, EC 2.7.7.23). Catalysed by bifunctional UDP-N-acetylglucosamine pyrophosphorylase / glucosamine-1-phosphate N-acetyltransferase: glmU (J0X03_23935).

## Compounds on the reference map, across all species
UDP-glucose; UDP-N-acetyl-alpha-D-glucosamine; UDP-alpha-D-galactose; D-Fructose 6-phosphate; GDP-mannose; D-Glucose 1-phosphate; CMP-N-acetylneuraminate; UDP-glucuronate; UDP-N-acetyl-D-galactosamine; N-Acetylneuraminate; D-Mannose 6-phosphate; GDP-L-fucose; CDP-glucose; UDP-D-galacturonate; D-Mannose 1-phosphate; N-Acetyl-D-mannosamine; dTDP-4-dehydro-beta-L-rhamnose; dTDP-glucose; UDP-N-acetyl-D-mannosamine; CDP-4-dehydro-6-deoxy-D-glucose; GDP-4-dehydro-6-deoxy-D-mannose; CDP-abequose; UDP-L-iduronate; GDP-6-deoxy-D-talose; GDP-6-deoxy-D-mannose; dTDP-6-deoxy-beta-L-talose; dTDP-L-rhamnose; CDP-3,6-dideoxy-D-glucose; CDP-3,6-dideoxy-D-mannose; UDP-alpha-D-galactofuranose; dTDP-4-amino-4,6-dideoxy-D-glucose; CDP-4-dehydro-3,6-dideoxy-D-glucose; dTDP-4-amino-4,6-dideoxy-D-galactose; N-Acetyl-alpha-D-glucosamine 1-phosphate; UDP-N-acetyl-2-amino-2-deoxy-D-glucuronate; UDP-2-acetamido-4-dehydro-2,6-dideoxyglucose; UDP-2-acetamido-4-amino-2,4,6-trideoxy-alpha-D-glucose; dTDP-4-acetamido-4,6-dideoxy-D-glucose; UDP-N-acetyl-D-mannosaminouronate; dTDP-D-fucose; dTDP-4-oxo-6-deoxy-D-glucose; dTDP-3-oxo-6-deoxy-D-glucose; dTDP-3-amino-3,6-dideoxy-D-glucose; UDP-N-acetyl-D-galactosaminuronic acid; CDP-4-dehydro-3,6-dideoxy-D-glucose epimer; CDP-ascarylose; UDP-2,3-diacetamido-2,3-dideoxy-alpha-D-glucuronate; UDP-2,3-diacetamido-2,3-dideoxy-alpha-D-mannuronate; UDP-2-acetamido-2,6-dideoxy-beta-L-arabino-hexos-4-ulose; dTDP-3-amino-3,6-dideoxy-alpha-D-galactopyranose; dTDP-3-dehydro-6-deoxy-alpha-D-galactopyranose; UDP-4-amino-4,6-dideoxy-N-acetyl-beta-L-altrosamine; UDP-2,4-bis(acetamido)-2,4,6-trideoxy-beta-L-altropyranose; 2,4-Bis(acetamido)-2,4,6-trideoxy-beta-L-altropyranose; Pseudaminic acid; CMP-pseudaminic acid; dTDP-3-acetamido-3,6-dideoxy-alpha-D-galactopyranose; UDP-2-acetamido-3-amino-2,3-dideoxy-alpha-D-glucuronate; UDP-2-acetamido-2-deoxy-alpha-D-ribo-hex-3-uluronate; dTDP-4-acetamido-4,6-dideoxy-alpha-D-galactose; GDP-4-dehydro-3,6-dideoxy-alpha-D-mannose; GDP-beta-L-colitose; GDP-4-amino-4,6-dideoxy-alpha-D-mannose; GDP-4-acetamido-4,6-dideoxy-alpha-D-mannose; dTDP-alpha-D-fucofuranose; UDP-2-acetamido-2,6-dideoxy-beta-L-talose; UDP-2-acetamido-2,6-dideoxy-beta-L-lyxo-4-hexulose; UDP-N-acetyl-beta-L-fucosamine; UDP-2-acetamido-2-deoxy-alpha-D-galacturonamide; UDP-2,3-dideoxy-2-acetamido-3-acetamidino-alpha-D-mannuronic acid; UDP-2-acetamido-4-(D-alanylamino)-2,4,6-trideoxy-alpha-D-glucopyranose; UDP-2-acetamido-4-(D-alanylamino)-2,4,6-trideoxy-alpha-D-mannopyranose; 2-Acetamido-4-(D-alanylamino)-2,4,6-trideoxy-D-mannopyranose; 5-N-Acetyl-7-N-(D-alanyl)-legionaminic acid; CMP-5-N-acetyl-7-N-(D-alanyl)-legionaminic acid; UDP-2,4-diacetamido-2,4,6-trideoxy-beta-L-idose; UDP-2,4-diacetamido-2,4,6-trideoxy-beta-L-gulose; 2,4-Diacetamido-2,4,6-trideoxy-beta-L-gulose; 5,7-Diacetamido-3,5,7,9-tetradeoxy-L-glycero-D-galacto-non-2-ulosonic acid; CMP-5,7-diacetamido-3,5,7,9-tetradeoxy-L-glycero-D-galacto-non-2-ulosonic acid; dTDP-3-acetamido-3,6-dideoxy-alpha-D-glucose; UDP-2-acetamido-2,6-dideoxy-beta-L-mannose; UDP-2-acetamido-2,6-dideoxy-beta-L-glucose; UDP-2-acetamido-2,6-dideoxy-alpha-D-galactose; UDP-2-acetamido-2,6-dideoxy-alpha-D-glucose; UDP-2,6-dideoxy-2-acetamidino-beta-L-galactose; UDP-4-amino-4,6-dideoxy-N-acetyl-beta-L-idosamine; GDP-N-formyl-alpha-D-perosamine; UDP-2-acetamido-4-amino-2,4,6-trideoxy-D-galactose; UDP-2-acetamido-2-deoxy-L-altruronic acid

## Modules complete in this genome
- CMP-KDO biosynthesis, ribulose-5P => CMP-KDO (M00063)
- ADP-LDmanHep biosynthesis, sedoheptulose-7P => ADP-LDmanHep (M00064)
- Und-P-alpha-L-Ara4N biosynthesis, UDP-Glc => UDP-L-Ara4FN => Und-P-alpha-L-Ara4N (M00761)
- dTDP-L-Rha biosynthesis, Glc-1P => dTDP-L-Rha (M00793)
- UDP-ManNAcA biosynthesis, UDP-GlcNAc => UDP-ManNAcA (M01014)
- dTDP-D-Fuc4NAc biosynthesis, Glc-1P => dTDP-D-Fuc4NAc (M01025)

## Related pathways
- Amino sugar and nucleotide sugar metabolism
